Organism: Hoskinsella hominis. Proteins placed by automatic annotation (unreviewed entries).

Member: phosphatidylglycerol--prolipoprotein diacylglyceryl transferase (EC 2.5.1.145). Genes: lgt (H9Q80_00375, A0A7G9GNR5)
  L-cysteinyl-[prolipoprotein] + a 1,2-diacyl-sn-glycero-3-phospho-(1'-sn-glycerol) = an S-1,2-diacyl-sn-glyceryl-L-cysteinyl-[prolipoprotein] + sn-glycerol 1-phosphate + H(+) [RHEA:56712]

Pathway: lipoprotein biosynthesis (diacylglyceryl transfer) (protein modification) in Hoskinsella hominis.
